A KEGG organism pathway
Organism: Brachyspira hyodysenteriae ATCC 27164 (Prokaryotes > Bacteria > Spirochaetota > Brachyspira)
Projected from a reference pathway through KEGG orthologs, so not all of it need apply to this organism.

Reactions
L-Methionine => S-Adenosyl-L-methionine. Orthophosphate + Diphosphate + S-Adenosyl-L-methionine <=> ATP + L-Methionine + H2O (R00177, EC 2.5.1.6). Catalysed by S-adenosylmethionine synthetase: BHYOB78_04140.
cis-beta-D-Glucosyl-2-hydroxycinnamate => cis-2-Hydroxycinnamate. cis-beta-D-Glucosyl-2-hydroxycinnamate + H2O <=> cis-2-Hydroxycinnamate + D-Glucose (R04998, EC 3.2.1.21). Catalysed by beta-glucosidase: BHYOB78_02560.

This pathway is Biosynthesis of various plant secondary metabolites - Brachyspira hyodysenteriae ATCC 27164.
KEGG pathway bhd00999
Class: Metabolism > Biosynthesis of other secondary metabolites
